Siroheme biosynthesis in Arthrobacter nitrophenolicus

Class: Porphyrin-containing compound metabolism. Proteins placed by automatic annotation (unreviewed entries).

Sub-pathway: sirohydrochlorin from precorrin-2
Step 1 of 1: precorrin-2 dehydrogenase (EC 1.3.1.76). Genes: G205_18359 (L8TP35)
  precorrin-2 + NAD(+) = sirohydrochlorin + NADH + 2 H(+) [RHEA:15613]
